# Redox homeostasis > enzymatic reactive oxygen scavenging > superoxide dismutase activities > manganese superoxide dismutase (MSD)

Organism: Triticum dicoccoides
Source: MapMan bin assignment (PLAZA 5.0)

Genes assigned to this bin (1):
- LOC119366227 (superoxide dismutase [Mn] 3.1, mitochondrial-like)

Identifier: 10.2.1.2
Parent bin: Redox homeostasis > enzymatic reactive oxygen scavenging > superoxide dismutase activities
